Organism: Chitinophaga parva. Proteins placed by automatic annotation (unreviewed entries).

Other members. Genes: lspA (DCC81_05440, A0A2T7BMP5)

Pathway: lipoprotein biosynthesis (signal peptide cleavage) (protein modification) in Chitinophaga parva.
